MapMan bin: Photosynthesis > photophosphorylation > photosystem II > PS-II complex > component PsbY
Species: Carica papaya
Database: MapMan bin assignment (PLAZA 5.0)
Identifier: 1.1.1.2.13
Parent bin: Photosynthesis > photophosphorylation > photosystem II > PS-II complex

Genes assigned to this bin (1):
- Cpa.g.sc122.10
